Pathway: Vancomycin resistance - Fibrobacter succinogenes
KEGG pathway fsc01502
Organism: Fibrobacter succinogenes (Prokaryotes > Bacteria > Fibrobacterota > Fibrobacter)
Derived from the reference map by orthology, which does not show that the pathway is active here.
Only part of this genome's gene assignments is listed here.
Class: Human Diseases > Drug resistance: antimicrobial

Genes
  mraY (FSU_0642): phospho-N-acetylmuramoyl-pentapeptide-transferase [K01000; EC 2.7.8.13]
  alr (FSU_0233): alanine racemase [K01775; EC 5.1.1.1]
  ddlA (FSU_0447): D-alanyl D-alanine ligase [K01921; EC 6.3.2.4]
  murF (FSU_0993): UDP-N-acetylmuramoyl-tripeptide--D-alanyl-D-alanine ligase [K01929; EC 6.3.2.10]
  murG (FSU_0991): UDP-N-acetylglucosamine--N-acetylmuramyl-(pentapeptide) pyrophosphoryl-undecaprenol N-acetylglucosamine transferase [K02563; EC 2.4.1.227]
  ddpX (FSU_0830): D-Ala-D-Ala dipeptidase [K08641; EC 3.4.13.22]
